S-adenosyl-L-methionine biosynthesis in Fluviibacter phosphoraccumulans

Class: Amino-acid biosynthesis. Proteins placed by automatic annotation (unreviewed entries).

Sub-pathway: S-adenosyl-L-methionine from L-methionine
Step 1 of 1: methionine adenosyltransferase (EC 2.5.1.6). Genes: metK (ICHIAU1_06620, A0A679IDL6)
  L-methionine + ATP + H2O = S-adenosyl-L-methionine + phosphate + diphosphate [RHEA:21080]
